Glyoxylate and dicarboxylate metabolism in Chryseobacterium aquaticum KCTC 12483
Subsystem of EMBL GEMs Chryseobacterium aquaticum KCTC 12483, a genome-scale metabolic model of Chryseobacterium aquaticum KCTC 12483. It holds 3 reactions and 3 genes.
The model file names no subsystems; reactions are grouped by the subsystem or pathway that their identifiers have in BiGG, VMH, KEGG or MetaCyc, so a group may be only a fragment of its pathway.

1. Glycolate oxidase (GLYCTO1), EC 1.1.3.15
   Glycolate + O2 => Glyoxylate + Hydrogen peroxide  (cytosol)
   Genes: WP_056015371.1

2. Glyoxylate oxidase (GLXO1)
   Glyoxylate + H2O + Nicotinamide adenine dinucleotide => 2 H+ + Nicotinamide adenine dinucleotide - reduced + Oxalate  (cytosol)
   Genes: WP_056015305.1

3. Glycine oxidase (GLYO1), EC 1.4.3.19, 1.4.3.3
   Glycine + H2O + O2 => Glyoxylate + Hydrogen peroxide + Ammonium  (cytosol)
   Genes: WP_056017238.1

Genes: WP_056015305.1, WP_056015371.1, WP_056017238.1